L-threonine degradation via oxydo-reductase pathway in Paraburkholderia xenovorans LB400

Class: Amino-acid degradation. Proteins placed by automatic annotation (unreviewed entries).

Sub-pathway: glycine from L-threonine
Step 2 of 2: glycine C-acetyltransferase (EC 2.3.1.29). Genes: kbl (Bxe_B3021, Q13SG3)
  glycine + acetyl-CoA = (2S)-2-amino-3-oxobutanoate + CoA [RHEA:20736]
